Organism: Saccharum spontaneum
Source: MapMan bin assignment (PLAZA 5.0)

Genes assigned to this bin (3):
- Sspon.03G0001490-1A
- Sspon.03G0001490-2B
- Sspon.03G0001490-3C

MapMan bin: Secondary metabolism > phenolics > flavonoid biosynthesis > polyketide/acetate pathway > hydroxyacyl-CoA dehydrogenase (HCD)
Identifier: 9.2.2.1.2
Parent bin: Secondary metabolism > phenolics > flavonoid biosynthesis > polyketide/acetate pathway
